Organism: Martinezella miluonensis. Proteins placed by automatic annotation (unreviewed entries).

Member: anhydro-N-acetylmuramic acid kinase (EC 2.7.1.170). Genes: anmK (GA0061102_101171, A0A1C3VCV7)
  1,6-anhydro-N-acetyl-beta-muramate + ATP + H2O = N-acetyl-D-muramate 6-phosphate + ADP + H(+) [RHEA:24952]
Member: N-acetylmuramic acid 6-phosphate etherase (EC 4.2.1.126). Genes: murQ (GA0061102_101177, A0A1C3VCP0)
  N-acetyl-D-muramate 6-phosphate + H2O = N-acetyl-D-glucosamine 6-phosphate + (R)-lactate [RHEA:26410]

Pathway: 1,6-anhydro-N-acetylmuramate degradation (amino-sugar metabolism) in Martinezella miluonensis.
